Vitamin B2 metabolism in Acetanaerobacterium elongatum CGMCC 1 5012
Subsystem of AGORA2 Acetanaerobacterium elongatum CGMCC 1 5012, a genome-scale metabolic model of Acetanaerobacterium elongatum CGMCC 1 5012, version 2.01. It holds 3 reactions and 2 genes.

1. GTP diphosphokinase (GTPDPK), EC 2.7.6.5
   ATP + GTP => AMP + Guanosine 3-diphosphate 5-triphosphate + H+  (cytosol)
   Genes: BLR50_RS07050

2. Riboflavin Kinase (RBFK), EC 2.7.1.26
   ATP + Riboflavin => ADP + FMN + H+  (cytosol)
   Genes: BLR50_RS03105 and BLR50_RS03105

3. FMN Adenylyltransferase (FMNAT), EC 2.7.7.2
   ATP + FMN + H+ => FAD + Diphosphate  (cytosol)
   Genes: BLR50_RS03105 and BLR50_RS03105